Organism: Microthlaspi erraticum. Proteins placed by automatic annotation (unreviewed entries).

Sub-pathway: sulfite from sulfate
Step 2 of 3: adenylyl-sulfate kinase (EC 2.7.1.25). Genes: MERR_LOCUS7765 (A0A6D2HWG6), MERR_LOCUS21864 (A0A6D2IZF2), MERR_LOCUS28304 (A0A6D2JCM1), MERR_LOCUS45907 (A0A6D2KNY9)
  adenosine 5'-phosphosulfate + ATP = 3'-phosphoadenylyl sulfate + ADP + H(+) [RHEA:24152]

Pathway: hydrogen sulfide biosynthesis (sulfur metabolism) in Microthlaspi erraticum.
